# External stimuli response > symbiont > common symbiotic signalling pathway (CSSP) > calcium cation channel (DMI1/Pollux/Castor)

Organism: Marchantia polymorpha
Source: MapMan bin assignment (MapMan store resource 538)

Genes assigned to this bin (1):
- mapoly0173s0003

Identifier: 26.10.1.4
Parent bin: External stimuli response > symbiont > common symbiotic signalling pathway (CSSP)
